One subsystem of Gut microbiome atlas model msp_0366, a genome-scale metabolic model of unclassified Caecibacter (metagenomic species pangenome msp_0366): 9 reactions.
The model file names no subsystems; reactions are grouped by the subsystem or pathway that their identifiers have in BiGG, VMH, KEGG or MetaCyc, so a group may be only a fragment of its pathway.

1. Carbonic acid hydro-lyase, EC 4.2.1.1
   H+ + H2CO3 <-> H2O + CO2  (cytosol)

2. Ammonia:(acceptor) oxidoreductase, EC 1.7.1.10, 1.7.99.1
   NADH + 2 H+ + Hydroxylamine -> H2O + NAD + NH3  (cytosol)

3. Nitrile aminohydrolase, EC 3.5.5.1, 3.5.5.2, 3.5.5.5, 3.5.5.7
   2 H2O + R-CN <-> NH3 + Carboxylic acid  (cytosol)

4. ATP:carbamate phosphotransferase, EC 2.7.2.2
   ADP + Carbamoylphosphate -> ATP + H+ + Carbamate  (cytosol)

5. ammonia:ferricytochrome-c oxidoreductase, EC 1.7.2.2
   2 H2O + NH3 + 6 Cytochrome c3+ -> 8 H+ + Nitrite + 6 Cytochrome c2+  (cytosol)

6. Ammonia:ferredoxin oxidoreductase, EC 1.7.7.1
   8 H+ + Nitrite + 6 Reducedferredoxin -> 2 H2O + NH3 + 6 Oxidizedferredoxin  (cytosol)

7. reduced ferredoxin:dinitrogen oxidoreductase (ATP-hydrolysing), EC 1.18.6.1
   16 H2O + 16 ATP + N2 + 8 Reducedferredoxin <-> 16 ADP + 16 Phosphate + 2 NH3 + 6 H+ + 8 Oxidizedferredoxin + H2  (cytosol)

8. ammonium-hydroxide:NADP+ oxidoreductase, EC 1.7.1.4
   H2O + 3 NAD + NH4OH -> 3 NADH + 3 H+ + Nitrite  (cytosol)

9. ethylnitronate:oxygen 2-oxidoreductase (nitrite-forming), EC 1.13.12.16
   O2 + FMNH2 + Ethylnitronate -> H2O + FMN + Acetaldehyde + Nitrite  (cytosol)

Subsystem: Nitrogen metabolism